7,8-dihydroneopterin triphosphate biosynthesis in Micromonospora rifamycinica

Class: Cofactor biosynthesis. Proteins placed by automatic annotation (unreviewed entries).

Sub-pathway: 7,8-dihydroneopterin triphosphate from GTP
Step 1 of 1: GTP cyclohydrolase I (EC 3.5.4.16). Genes: folE (GA0070623_4134, A0A1C5K223)
  GTP + H2O = 7,8-dihydroneopterin 3'-triphosphate + formate + H(+) [RHEA:17473]
